MapMan bin: Cellular respiration > oxidative phosphorylation > NADH dehydrogenase complex > non-core modules > alpha subcomplex > component NDUFA5
Species: Lactuca sativa
Database: MapMan bin assignment (PLAZA 5.0)
Identifier: 2.4.1.4.1.4
Parent bin: Cellular respiration > oxidative phosphorylation > NADH dehydrogenase complex > non-core modules > alpha subcomplex

Genes assigned to this bin (2):
- Lsat_1_v5_gn_2_131500
- Lsat_1_v5_gn_9_56860
